Pathway: Lysine degradation - Butyricimonas faecihominis
KEGG pathway bfh00310
Organism: Butyricimonas faecihominis (Prokaryotes > Bacteria > Bacteroidota > Butyricimonas)
Projected from a reference pathway through KEGG orthologs, so not all of it need apply to this organism.
Class: Metabolism > Amino acid metabolism

## Reactions
- Acetoacetyl-CoA => Acetyl-CoA. 2 Acetyl-CoA <=> CoA + Acetoacetyl-CoA (R00238, EC 2.3.1.9). Catalysed by acetyl-CoA C-acetyltransferase: F1611_19320.
- Enzyme N6-(dihydrolipoyl)lysine => Enzyme N6-(lipoyl)lysine. Enzyme N6-(dihydrolipoyl)lysine + NAD+ <=> Enzyme N6-(lipoyl)lysine + NADH + H+ (R07618, EC 1.8.1.4). Catalysed by dihydrolipoyl dehydrogenase: lpdA (F1611_11905).
- L-Lysine <=> (3S)-3,6-Diaminohexanoate (R00461, EC 5.4.3.2). Catalysed by lysine 2,3-aminomutase: ablA (F1611_19350).
- (3S)-3,6-Diaminohexanoate <=> (3S,5S)-3,5-Diaminohexanoate (R03275, EC 5.4.3.3). Catalysed by beta-lysine 5,6-aminomutase alpha subunit: F1611_19335; beta-lysine 5,6-aminomutase beta subunit: F1611_19330.
- (3S,5S)-3,5-Diaminohexanoate <=> (S)-5-Amino-3-oxohexanoic acid. (3S,5S)-3,5-Diaminohexanoate + H2O + NAD+ <=> (S)-5-Amino-3-oxohexanoic acid + Ammonia + NADH + H+ (R03349, EC 1.4.1.11). Catalysed by L-erythro-3,5-diaminohexanoate dehydrogenase: F1611_19355, F1611_19360.
- (S)-5-Amino-3-oxohexanoic acid => Acetoacetate + L-3-Aminobutyryl-CoA. (S)-5-Amino-3-oxohexanoic acid + Acetyl-CoA <=> L-3-Aminobutyryl-CoA + Acetoacetate (R10564, EC 2.3.1.247). Catalysed by 3-keto-5-aminohexanoate cleavage enzyme: F1611_19365.
- L-3-Aminobutyryl-CoA => Crotonoyl-CoA. L-3-Aminobutyryl-CoA <=> Crotonoyl-CoA + Ammonia (R03030, EC 4.3.1.14). Catalysed by 3-aminobutyryl-CoA ammonia-lyase: F1611_19370.
- D-Lysine <=> (2R,5S)-2,5-Diaminohexanoate (R02852, EC 5.4.3.3). Catalysed by beta-lysine 5,6-aminomutase alpha subunit: F1611_19335; beta-lysine 5,6-aminomutase beta subunit: F1611_19330.
- 4-Trimethylammoniobutanal => 4-Trimethylammoniobutanoate. 4-Trimethylammoniobutanal + NAD+ + H2O <=> 4-Trimethylammoniobutanoate + NADH + H+ (R03283, EC 1.2.1.3). Catalysed by aldehyde dehydrogenase (NAD+): F1611_08400.

## Other genes on the map
- F1611_19375: CoA transferase subunit
- F1611_19325: 3-oxoacid CoA-transferase subunit
